Tricarboxylic acid cycle in Marihabitans asiaticum

Class: Carbohydrate metabolism. Proteins placed by automatic annotation (unreviewed entries).

Sub-pathway: (S)-malate from fumarate
Step 1 of 1: fumarate hydratase (EC 4.2.1.2). Genes: fumC (FB557_1564, A0A560WEC7)
  (S)-malate = fumarate + H2O [RHEA:12460]

Sub-pathway: isocitrate from oxaloacetate
Step 1 of 2: citrate synthase (unknown stereospecificity) (EC 2.3.3.16); citrate (Si)-synthase (EC 2.3.3.1). Genes: FB557_0876 (A0A560WI42)
  oxaloacetate + acetyl-CoA + H2O = citrate + CoA + H(+) [RHEA:16845]
Step 2 of 2: aconitate hydratase (EC 4.2.1.3). Genes: FB557_2741 (A0A560W6U2)
  citrate = D-threo-isocitrate [RHEA:10336]

Sub-pathway: succinyl-CoA from 2-oxoglutarate (dehydrogenase route)
Step 1 of 1: dihydrolipoyllysine-residue succinyltransferase (EC 2.3.1.61); oxoglutarate dehydrogenase (succinyl-transferring) (EC 1.2.4.2). Genes: FB557_2552 (A0A560W8I8)
  N(6)-[(R)-dihydrolipoyl]-L-lysyl-[protein] + succinyl-CoA = N(6)-[(R)-S(8)-succinyldihydrolipoyl]-L-lysyl-[protein] + CoA [RHEA:15213]
  N(6)-[(R)-lipoyl]-L-lysyl-[protein] + 2-oxoglutarate + H(+) = N(6)-[(R)-S(8)-succinyldihydrolipoyl]-L-lysyl-[protein] + CO2 [RHEA:12188]

Sub-pathway: succinate from succinyl-CoA (ligase route)
Step 1 of 1: succinate--CoA ligase (ADP-forming) (EC 6.2.1.5); succinate--CoA ligase (GDP-forming) (EC 6.2.1.4). Genes: sucC (FB557_1037, A0A560WCW3), sucD (FB557_1036, A0A560WD41)
  succinate + ATP + CoA = succinyl-CoA + ADP + phosphate [RHEA:17661]
  GTP + succinate + CoA = succinyl-CoA + GDP + phosphate [RHEA:22120]
